A KEGG organism pathway
Organism: Sphingobium chlorophenolicum (Prokaryotes > Bacteria > Alphaproteobacteria > Sphingobium)
The steps and any description are KEGG's general ones. This genome's genes are matched to them by orthology.

Interactions and regulation (reference wiring, genes placed by orthology):
  Orthophosphate is linked to Sphch_1536 [phoR] (relation type not given).
  Sphch_1536 [phoR] activates Sphch_1542 [phoB] by phosphorylation.
  Potassium cation activates Sphch_1027 [kdpD].
  Sphch_1027 [kdpD] activates Sphch_1028 [kdpE] by phosphorylation.
  Sphch_1028 [kdpE] induces expression of Sphch_1024 [kdpA], Sphch_1025 [kdpB] and Sphch_1026 [kdpC].
  Sphch_2207 [glnD] activates Sphch_1003 [glnB].
  Sphch_1003 [glnB] activates Sphch_0703 [glnL].
  Sphch_0703 [glnL] activates Sphch_0704 [glnG] by phosphorylation.
  Sphch_0704 [glnG] induces expression of Sphch_1004 [glnA].
  Nitrogen is linked to Sphch_0703 [glnL] and Sphch_0705 [ntrY] (relation type not given).
  Sphch_0705 [ntrY] activates Sphch_0706 [ntrX] by phosphorylation.
  Sphch_1624 [chvG] activates Sphch_1623 [chvI] by phosphorylation.
  The complex of Sphch_1656 [cheA] + Sphch_0188 [mcp]/Sphch_0531 [mcp]/Sphch_3174 [mcp] + Sphch_1655 [cheW] activates Sphch_1654 [cheY] and Sphch_1653 [cheB] by phosphorylation.
  Sphch_1653 [cheB] inhibits Sphch_0188 [mcp]/Sphch_0531 [mcp]/Sphch_3174 [mcp] by demethylation.
  Sphch_1652 [cheR] activates Sphch_0188 [mcp]/Sphch_0531 [mcp]/Sphch_3174 [mcp] by methylation.
  Sphch_2281 [divK] indirectly inhibits Sphch_1787 [cckA].
  Sphch_1787 [cckA] activates Sphch_1006 [chpT] by phosphorylation.
  Sphch_1006 [chpT] inhibits Sphch_2786 [cpdR] by phosphorylation.
  Sphch_1006 [chpT] activates Sphch_0261 [ctrA] by phosphorylation.
  Oxygen is linked to Sphch_0894 [fixL]/Sphch_3367 [fixL]/Sphch_4187 [fixL] (relation type not given).
  Sphch_0894 [fixL]/Sphch_3367 [fixL]/Sphch_4187 [fixL] activates Sphch_0893 [fixJ] group (Sphch_0893 [fixJ], Sphch_3366 [fixJ], Sphch_4176 [fixJ], Sphch_4188 [fixJ]) by phosphorylation.
  Sphch_1105 [regB] activates Sphch_1106 [regA] by phosphorylation.
  Sphch_1106 [regA] induces expression of Sphch_0109 [CYC]/Sphch_0996 [CYC]/Sphch_2835 [CYC], Sphch_2675 [UQCRFS1], Sphch_2676 [CYTB], Sphch_2677 [CYC1], Sphch_3401 [ccoN], Sphch_3402 [ccoO], Sphch_3403 [ccoQ] and Sphch_3404 [ccoP].
  Sphch_2635 [flgM] inhibits Sphch_2639 [fliA].

Genes:
  Sphch_1536: histidine kinase [K07636; EC 2.7.13.3]
  Sphch_1542: two component transcriptional regulator PhoB, winged helix family [K07657]
  Sphch_1537: phosphate transport system substrate-binding protein [K02040]
  Sphch_1752: Acid phosphatase [K09474; EC 3.1.3.2]
  Sphch_1769: putative protease [K04771; EC 3.4.21.107]
  Sphch_3129: protease Do [K04771; EC 3.4.21.107]
  Sphch_4087: outer membrane efflux protein [K07796]
  Sphch_4090: copper efflux system periplasmic protein CusF [K07810]
  Sphch_4088: efflux transporter, RND family, MFP subunit [K07798]
  Sphch_4089: heavy metal efflux pump, CzcA family [K07787]
  Sphch_2642: flagellin domain protein [K02406]
  Sphch_2639: RNA polymerase, sigma 28 subunit, FliA/WhiG [K02405]
  Sphch_2620: flagellar motor stator protein MotA [K02556]
  Sphch_2632: MotA/TolQ/ExbB proton channel [K02556]
  Sphch_1027: osmosensitive K+ channel signal transduction histidine kinase [K07646; EC 2.7.13.3]
  Sphch_1028: two component transcriptional regulator, winged helix family [K07667]
  Sphch_1024: Potassium-transporting ATPase A chain [K01546]
  Sphch_1025: Potassium-transporting ATPase B chain [K01547; EC 7.2.2.6]
  Sphch_1026: Potassium-transporting ATPase C chain [K01548]
  Sphch_0080: Heme A synthase [K02259; EC 1.17.99.9]
  Sphch_2587: Levansucrase [K00692; EC 2.4.1.10]
  Sphch_0001: Chromosomal replication initiator protein dnaA [K02313]
  Sphch_2482: hypothetical protein [K14205; EC 2.3.2.3]
  Sphch_1624: integral membrane sensor signal transduction histidine kinase [K14980; EC 2.7.13.3]
  Sphch_1623: two component transcriptional regulator, winged helix family [K14981]
  Sphch_1298: Citryl-CoA lyase [K01644; EC 4.1.3.34]
  Sphch_2120: Citryl-CoA lyase [K01644; EC 4.1.3.34]
  Sphch_2143: Citryl-CoA lyase [K01644; EC 4.1.3.34]
  Sphch_0141: two component transcriptional regulator, LytTR family [K08083]
  Sphch_2191: two component transcriptional regulator, LuxR family [K07684]
  Sphch_0353: Flp pilus assembly protein pilin Flp [K02651]
  Sphch_0354: Flp/Fap pilin component [K02651]
  Sphch_1318: Flp/Fap pilin component [K02651]
  Sphch_1319: Flp/Fap pilin component [K02651]
  Sphch_3206: Flp/Fap pilin component [K02651]
  Sphch_0355: Flp pilus assembly protein CpaB [K02279]
  Sphch_1366: Flp pilus assembly protein CpaB [K02279]
  Sphch_3214: Flp pilus assembly protein CpaB [K02279]
  Sphch_0356: type II and III secretion system protein [K02280]
  Sphch_1367: type II and III secretion system protein [K02280]
  Sphch_3213: type II and III secretion system protein [K02280]
  Sphch_0361: Flp pilus assembly protein ATPase CpaE [K02282]
  Sphch_1369: Flp pilus assembly protein ATPase CpaE [K02282]
  Sphch_3212: response regulator receiver protein [K02282]
  Sphch_0064: type II secretion system protein E [K02283; EC 7.4.2.8]
  Sphch_0362: type II secretion system protein E [K02283; EC 7.4.2.8]
  Sphch_3211: type II secretion system protein E [K02283; EC 7.4.2.8]
  Sphch_0363: Type II secretion system F domain protein [K12510]
  Sphch_1370: Type II secretion system F domain protein [K12510]
  Sphch_3210: Type II secretion system F domain protein [K12510]
  Sphch_0364: Type II secretion system F domain protein [K12511]
  Sphch_1371: Type II secretion system F domain protein [K12511]
  Sphch_3209: Type II secretion system F domain protein [K12511]
  Sphch_3207: Protein of unknown function DUF2134, membrane [K27080]
  Sphch_2207: UTP-GlnB uridylyltransferase, GlnD [K00990; EC 2.7.7.59]
  Sphch_1003: nitrogen regulatory protein P-II [K04751]
  Sphch_0703: signal transduction histidine kinase, nitrogen specific, NtrB [K07708; EC 2.7.13.3]
  Sphch_0704: nitrogen metabolism transcriptional regulator, NtrC, Fis Family [K07712]
  Sphch_1004: glutamine synthetase, type I [K01915; EC 6.3.1.2]
  Sphch_0705: multi-sensor signal transduction histidine kinase [K13598; EC 2.7.13.3]
  Sphch_0706: two component, sigma54 specific, transcriptional regulator, Fis family [K13599]
  Sphch_0180: acetyl-CoA acetyltransferase [K00626; EC 2.3.1.9]
  Sphch_0756: acetyl-CoA acetyltransferase [K00626; EC 2.3.1.9]
  Sphch_0995: acetyl-CoA acetyltransferase [K00626; EC 2.3.1.9]
  Sphch_1080: acetyl-CoA acetyltransferase [K00626; EC 2.3.1.9]
  Sphch_3054: acetyl-CoA acetyltransferase [K00626; EC 2.3.1.9]
  Sphch_3248: acetyl-coenzyme A synthetase [K00626; EC 2.3.1.9]
  Sphch_3386: acetyl-CoA acetyltransferase [K00626; EC 2.3.1.9]
  Sphch_3497: Propanoyl-CoA C-acyltransferase [K00626; EC 2.3.1.9]
  Sphch_3506: acetyl-CoA acetyltransferase [K00626; EC 2.3.1.9]
  Sphch_3670: acetyl-CoA acetyltransferase [K00626; EC 2.3.1.9]
  Sphch_3830: acetyl-CoA acetyltransferase [K00626; EC 2.3.1.9]
  Sphch_3834: acetyl-CoA acetyltransferase [K00626; EC 2.3.1.9]
  Sphch_3883: acetyl-CoA acetyltransferase [K00626; EC 2.3.1.9]
  Sphch_3885: acetyl-CoA acetyltransferase [K00626; EC 2.3.1.9]
  Sphch_3931: acetyl-CoA acetyltransferase [K00626; EC 2.3.1.9]
  Sphch_2785: C4-dicarboxylate transport protein [K11103]
  Sphch_1917: RNA polymerase, sigma 54 subunit, RpoN [K03092]
  Sphch_1652: MCP methyltransferase, CheR-type [K00575; EC 2.1.1.80]
  Sphch_0188: methyl-accepting chemotaxis sensory transducer with Pas/Pac sensor [K03406]
  Sphch_0531: methyl-accepting chemotaxis sensory transducer [K03406]
  Sphch_3174: methyl-accepting chemotaxis sensory transducer [K03406]
  Sphch_1655: CheW protein [K03408]
  Sphch_1656: CheA signal transduction histidine kinase [K03407; EC 2.7.13.3]
  Sphch_1654: response regulator receiver protein [K03413]
  Sphch_1653: response regulator receiver modulated CheB methylesterase [K03412; EC 3.1.1.61, 3.5.1.44]
  Sphch_2281: response regulator receiver protein [K11443]
  Sphch_1787: multi-sensor hybrid histidine kinase [K13587; EC 2.7.13.3]
  Sphch_1006: Protein of unknown function DUF2328 [K13588]
  Sphch_0261: two component transcriptional regulator, winged helix family [K13584]
  Sphch_2786: response regulator receiver protein [K13589]
  Sphch_0894: multi-sensor signal transduction histidine kinase [K14986; EC 2.7.13.3]
  Sphch_3367: PAS/PAC sensor signal transduction histidine kinase [K14986; EC 2.7.13.3]
  Sphch_4187: PAS/PAC sensor signal transduction histidine kinase [K14986; EC 2.7.13.3]
  Sphch_0893: two component transcriptional regulator, LuxR family [K14987]
  Sphch_3366: two component transcriptional regulator, LuxR family [K14987]
  Sphch_4176: two component transcriptional regulator, LuxR family [K14987]
  Sphch_4188: two component transcriptional regulator, LuxR family [K14987]
  Sphch_2643: sigma54 specific transcriptional regulator, Fis family [K10943]
  Sphch_1166: Enoyl-CoA hydratase/isomerase [K13816]
  Sphch_0646: Glutaminase [K01425; EC 3.5.1.2]
  Sphch_1105: integral membrane sensor signal transduction histidine kinase [K15011; EC 2.7.13.3]
  Sphch_1106: two component transcriptional regulator, Fis family [K15012]
  Sphch_2675: ubiquinol-cytochrome c reductase, iron-sulfur subunit [K00411; EC 7.1.1.8]
  Sphch_2676: Cytochrome b/b6 domain protein [K00412]
  Sphch_2677: cytochrome c1 [K00413]
  Sphch_0109: cytochrome c class I [K08738]
  Sphch_0996: cytochrome c class I [K08738]
  Sphch_2835: cytochrome c class I [K08738]
  Sphch_3401: cytochrome c oxidase, cbb3-type, subunit I [K00404; EC 7.1.1.9]
  Sphch_3402: cytochrome c oxidase, cbb3-type, subunit II [K00405]
  Sphch_3403: Cbb3-type cytochrome oxidase subunit 3 [K00407]
  Sphch_3404: cytochrome c oxidase, cbb3-type, subunit III [K00406]
  Sphch_1575: type I secretion outer membrane protein, TolC family [K12340]
  Sphch_0392: polysaccharide export protein [K01991]
  Sphch_0481: polysaccharide export protein [K01991]
  Sphch_0968: polysaccharide export protein [K01991]
  Sphch_1238: polysaccharide export protein [K01991]
  Sphch_2183: polysaccharide export protein [K01991]
  Sphch_2696: polysaccharide export protein [K01991]
  Sphch_2428: protein tyrosine phosphatase [K25307; EC 3.1.3.48]
  Sphch_0390: UDP-N-acetylglucosamine 2-epimerase [K01791; EC 5.1.3.14]
  Sphch_0391: nucleotide sugar dehydrogenase [K02472; EC 1.1.1.336]
  Sphch_3100: Pectinesterase [K01051; EC 3.1.1.11]
  Sphch_0581: anti-FecI sigma factor, FecR [K07165]
  Sphch_1019: anti-FecI sigma factor, FecR [K07165]
  Sphch_2153: anti-FecI sigma factor, FecR [K07165]
  Sphch_2712: anti-FecI sigma factor, FecR [K07165]
  Sphch_3948: anti-FecI sigma factor, FecR [K07165]
  Sphch_2635: flagellar biosynthesis anti-sigma factor protein FlgM [K02398]

This pathway is Two-component system - Sphingobium chlorophenolicum.
KEGG pathway sch02020
Class: Environmental Information Processing > Signal transduction
